Heme O biosynthesis in Sphaerotilus mobilis

Class: Porphyrin-containing compound metabolism. Proteins placed by automatic annotation (unreviewed entries).

Sub-pathway: heme O from protoheme
Step 1 of 1: heme o synthase (EC 2.5.1.141). Genes: ctaB (EV685_1980, A0A4Q7LKB7)
  heme b + (2E,6E)-farnesyl diphosphate + H2O = Fe(II)-heme o + diphosphate [RHEA:28070]
